L-histidine biosynthesis in Pseudescherichia vulneris NBRC 102420

Class: Amino-acid biosynthesis. Proteins placed by automatic annotation (unreviewed entries).

Sub-pathway: L-histidine from 5-phospho-alpha-D-ribose 1-diphosphate
Step 1 of 9: ATP phosphoribosyltransferase (EC 2.4.2.17). Genes: hisG (EV102420_07_03420, A0A090UYB5)
  1-(5-phospho-beta-D-ribosyl)-ATP + diphosphate = 5-phospho-alpha-D-ribose 1-diphosphate + ATP [RHEA:18473]
Step 3 of 9: phosphoribosyl-AMP cyclohydrolase (EC 3.5.4.19); phosphoribosyl-ATP diphosphatase (EC 3.6.1.31). Genes: hisE (EV102420_07_03350, A0A090V2P6)
  1-(5-phospho-beta-D-ribosyl)-5'-AMP + H2O = 1-(5-phospho-beta-D-ribosyl)-5-[(5-phospho-beta-D-ribosylamino)methylideneamino]imidazole-4-carboxamide [RHEA:20049]
  1-(5-phospho-beta-D-ribosyl)-ATP + H2O = 1-(5-phospho-beta-D-ribosyl)-5'-AMP + diphosphate + H(+) [RHEA:22828]
Step 4 of 9: 1-(5-phosphoribosyl)-5-[(5-phosphoribosylamino)methylideneamino]imidazole-4-carboxamide isomerase (EC 5.3.1.16). Genes: hisA (EV102420_07_03370, A0A090UYB2)
  1-(5-phospho-beta-D-ribosyl)-5-[(5-phospho-beta-D-ribosylamino)methylideneamino]imidazole-4-carboxamide = 5-[(5-phospho-1-deoxy-D-ribulos-1-ylimino)methylamino]-1-(5-phospho-beta-D-ribosyl)imidazole-4-carboxamide [RHEA:15469]
Step 5 of 9: imidazole glycerol-phosphate synthase (EC 4.3.2.10). Genes: hisF (EV102420_07_03360, A0A090UY31)
  5-[(5-phospho-1-deoxy-D-ribulos-1-ylimino)methylamino]-1-(5-phospho-beta-D-ribosyl)imidazole-4-carboxamide + L-glutamine = D-erythro-1-(imidazol-4-yl)glycerol 3-phosphate + 5-amino-1-(5-phospho-beta-D-ribosyl)imidazole-4-carboxamide + L-glutamate + H(+) [RHEA:24793]
Step 5 of 9: imidazole glycerol-phosphate synthase (EC 4.3.2.10); glutaminase (EC 3.5.1.2). Genes: hisH (EV102420_07_03380, A0A090VQZ3)
  5-[(5-phospho-1-deoxy-D-ribulos-1-ylimino)methylamino]-1-(5-phospho-beta-D-ribosyl)imidazole-4-carboxamide + L-glutamine = D-erythro-1-(imidazol-4-yl)glycerol 3-phosphate + 5-amino-1-(5-phospho-beta-D-ribosyl)imidazole-4-carboxamide + L-glutamate + H(+) [RHEA:24793]
  L-glutamine + H2O = L-glutamate + NH4(+) [RHEA:15889]
Step 6 of 9: imidazoleglycerol-phosphate dehydratase (EC 4.2.1.19); histidinol-phosphatase (EC 3.1.3.15). Genes: hisB (EV102420_07_03390, A0A090V0C4)
  D-erythro-1-(imidazol-4-yl)glycerol 3-phosphate = 3-(imidazol-4-yl)-2-oxopropyl phosphate + H2O [RHEA:11040]
  L-histidinol phosphate + H2O = L-histidinol + phosphate [RHEA:14465]
Step 7 of 9: histidinol-phosphate transaminase (EC 2.6.1.9). Genes: hisC (EV102420_07_03400, A0A090V2Q1)
  L-histidinol phosphate + 2-oxoglutarate = 3-(imidazol-4-yl)-2-oxopropyl phosphate + L-glutamate [RHEA:23744]
Step 9 of 9: histidinol dehydrogenase (EC 1.1.1.23). Genes: hisD (EV102420_07_03410, A0A090UY34)
  L-histidinol + 2 NAD(+) + H2O = L-histidine + 2 NADH + 3 H(+) [RHEA:20641]
